# Flagellar assembly - Porphyromonas gingivalis TDC60
KEGG pathway pgt02040
Organism: Porphyromonas gingivalis TDC60 (Prokaryotes > Bacteria > Bacteroidota > Porphyromonas)
Genes are placed on KEGG's reference pathway by orthology. The organism may not use every step.
Class: Cellular Processes > Cell motility

## Genes
- rpoD (PGTDC60_1719): RNA polymerase sigma-70 factor [K03086]
- rpoN (PGTDC60_1103): RNA polymerase sigma-54 factor [K03092]
